Lipid metabolism > glycerolipid biosynthesis > diacylglycerol > phosphatidate phosphatase (LPP-epsilon)
Lolium perenne, MapMan bin assignment (PLAZA 5.0)

Identifier: 5.2.2.4
Parent bin: Lipid metabolism > glycerolipid biosynthesis > diacylglycerol

Genes assigned to this bin (2):
- V3.Lp_chr6_0G14178
- V3.Lp_chr6_0G14186
